Degradation of flavonoids - Microbacterium aurum
KEGG pathway maur00946
Organism: Microbacterium aurum (Prokaryotes > Bacteria > Actinomycetota > Microbacterium)
Projected from a reference pathway through KEGG orthologs, so not all of it need apply to this organism.
Class: Metabolism > Biosynthesis of other secondary metabolites

Reactions
- Daidzin => Daidzein. Daidzin + H2O <=> Daidzein + beta-D-Glucose (R13051, EC 3.2.1.21). Catalysed by beta-glucosidase: BOH66_14425; beta-glucosidase: BOH66_00755.
- Genistin => Genistein. Genistin + H2O <=> Genistein + beta-D-Glucose (R13052, EC 3.2.1.21). Catalysed by beta-glucosidase: BOH66_14425; beta-glucosidase: BOH66_00755.
- Isoquercitrin => Quercetin. Isoquercitrin + H2O <=> Quercetin + beta-D-Glucose (R13065, EC 3.2.1.21). Catalysed by beta-glucosidase: BOH66_14425; beta-glucosidase: BOH66_00755.
- Naringenin 7-O-beta-D-glucoside => Naringenin. Naringenin 7-O-beta-D-glucoside + H2O <=> Naringenin + beta-D-Glucose (R13081, EC 3.2.1.21). Catalysed by beta-glucosidase: BOH66_14425; beta-glucosidase: BOH66_00755.
